A KEGG organism pathway
Organism: Thermochaetoides thermophila (Eukaryotes > Fungi > Ascomycetes > Sordariomycetes)
Derived from the reference map by orthology, which does not show that the pathway is active here.

Reaction sequence 1 (genes listed for only part of it)
(1) C22970 => C22971. C22970 + H2O <=> C22971 + Hexadecanoic acid (R13398, EC 3.-.-.-). Catalysed by GPI inositol-deacylase: CTHT_0034210.
(2) C22971 => C22963. C22971 + H2O <=> C22963 + Ethanolamine phosphate (R13399, EC 3.1.-.-). Catalysed by ethanolamine phosphate phosphodiesterase: CTHT_0057430.
(3) C22963 => C22964. C22963 + H2O <=> C22964 + Unsaturated fatty acid (R13394, EC 3.1.1.-). Catalysed by post-GPI attachment to proteins factor 3: CTHT_0054610.
(4) C22964 => C22965. Reaction R13396. No gene is listed for this step.

Further reactions
  1-Phosphatidyl-D-myo-inositol => (GlcNAc)1 (Ino-P)1. UDP-N-acetyl-D-glucosamine + 1-Phosphatidyl-D-myo-inositol <=> UDP + G00143 (R05916, EC 2.4.1.198). Catalysed by phosphatidylinositol N-acetylglucosaminyltransferase subunit A: CTHT_0015370; phosphatidylinositol N-acetylglucosaminyltransferase subunit H: CTHT_0004780; phosphatidylinositol N-acetylglucosaminyltransferase subunit C: CTHT_0013470; phosphatidylinositol N-acetylglucosaminyltransferase subunit Q: CTHT_0016390; dolichol phosphate-mannose biosynthesis regulatory protein: CTHT_0025220.
  (GlcN)1 (Ino-P)1 => (GlcN)1 (Ino(acyl)-P)1. G00144 + Palmitoyl-CoA <=> G00145 + CoA (R05918, EC 2.3.-.-). Catalysed by glucosaminylphosphatidylinositol acyltransferase: CTHT_0073350.
  (GlcN)1 (Ino(acyl)-P)1 => (GlcN)1 (Ino(acyl)-P)1 (Man)1. Dolichyl phosphate D-mannose + G00145 <=> Dolichyl phosphate + G00146 (R05919, EC 2.4.1.-). Catalysed by GPI mannosyltransferase 1 subunit M: CTHT_0047800.
  (GlcN)1 (Ino(acyl)-P)1 (Man)1 <=> (GlcN)1 (Ino(acyl)-P)1 (Man)2. G00146 + Dolichyl phosphate D-mannose <=> G13128 + Dolichyl phosphate (R12350, EC 2.4.1.-). Catalysed by GPI mannosyltransferase 2: CTHT_0040540.
  (GlcN)1 (Ino(acyl)-P)1 (Man)2 <=> (GlcN)1 (Ino(acyl)-P)1 (Man)2 (EtN)1 (P)1. G13128 + Phosphatidylethanolamine <=> G00148 + 1,2-Diacyl-sn-glycerol (R12351, EC 2.7.-.-). Catalysed by GPI ethanolamine phosphate transferase 1: CTHT_0034050.
  (GlcN)1 (Ino(acyl)-P)1 (Man)2 (EtN)1 (P)1 => (GlcN)1 (Ino(acyl)-P)1 (Man)3 (EtN)1 (P)1. Dolichyl phosphate D-mannose + G00148 <=> Dolichyl phosphate + G00149 (R05922, EC 2.4.1.-). Catalysed by GPI mannosyltransferase 3: CTHT_0070930.
  (GlcN)1 (Ino(acyl)-P)1 (Man)3 (EtN)1 (P)1 => (GlcN)1 (Ino(acyl)-P)1 (Man)3 (EtN)2 (P)2. Phosphatidylethanolamine + G00149 <=> 1,2-Diacyl-sn-glycerol + G13044 (R08107, EC 2.7.-.-). Catalysed by GPI ethanolamine phosphate transferase 3 subunit O: CTHT_0023260.
  (GlcN)1 (Ino(acyl)-P)1 (Man)3 (EtN)2 (P)2 => (GlcN)1 (Ino(acyl)-P)1 (Man)3 (EtN)3 (P)3. Phosphatidylethanolamine + G13044 <=> 1,2-Diacyl-sn-glycerol + G13152 (R12702, EC 2.7.-.-). Catalysed by ethanolamine phosphate transferase 2 subunit G: CTHT_0070300.
  (GlcN)1 (Ino(acyl)-P)1 (Man)4 (EtN)1 (P)1 + Phosphatidylethanolamine => (GlcN)1 (Ino(acyl)-P)1 (Man)4 (EtN)2 (P)2. Phosphatidylethanolamine + G00140 <=> 1,2-Diacyl-sn-glycerol + G00141 (R05923, EC 2.7.-.-). Catalysed by GPI ethanolamine phosphate transferase 3 subunit O: CTHT_0023260.
  (GlcN)1 (Ino(acyl)-P)1 (Man)4 (EtN)2 (P)2 + Phosphatidylethanolamine => (GlcN)1 (Ino(acyl)-P)1 (Man)4 (EtN)3 (P)3. Phosphatidylethanolamine + G00141 <=> 1,2-Diacyl-sn-glycerol + G00151 (R05924, EC 2.7.-.-). Catalysed by ethanolamine phosphate transferase 2 subunit G: CTHT_0070300.
  C22972 => Hexadecanoic acid + C22966. C22972 + H2O <=> C22966 + Hexadecanoic acid (R12687, EC 3.-.-.-). Catalysed by GPI inositol-deacylase: CTHT_0034210.

Other genes on the map
  CTHT_0048720: GPI transamidase-like protein [K05289]
  CTHT_0047690: hypothetical protein [K05291]
  CTHT_0064380: hypothetical protein [K05292]
  CTHT_0073730: GPI transamidase component-like protein [K05293]

Name of this pathway: Glycosylphosphatidylinositol (GPI)-anchor biosynthesis - Thermochaetoides thermophila
KEGG pathway cthr00563
Class: Metabolism > Glycan biosynthesis and metabolism

Cell surface proteins can be attached to the cell membrane via the glycolipid structure called glycosylphosphatidylinositol (GPI) anchor. Hundreds of GPI-anchored proteins have been identified in many eukaryotes ranging from protozoa and fungi to mammals. All protein-linked GPI anchors share a common core structure, characterized by the substructure Man (a1-4) GlcN (a1-6) myo-inositol-1P-lipid. Biosynthesis of GPI anchors proceeds in three stages: (i) preassembly of a GPI precursor in the ER membrane, (ii) attachment of the GPI to the C-terminus of a newly synthesized protein in the lumen of the ER, and (iii) lipid remodeling and/or carbohydrate side-chain modifications in the ER and the Golgi. Defects of GPI anchor biosynthesis gene result in a genetic disorder, paroxysmal nocturnal hemoglobinuria.
